Cell cycle organisation > cytokinesis > preprophase microtubule organization > microtubule-associated protein (MOR1)
Brachypodium distachyon, MapMan bin assignment (PLAZA 5.0)

Identifier: 13.4.1.1
Parent bin: Cell cycle organisation > cytokinesis > preprophase microtubule organization

Genes assigned to this bin (1):
- LOC100833867 (protein MOR1)
